Thiamine diphosphate biosynthesis in Streptomyces lunaelactis

Class: Cofactor biosynthesis. Proteins placed by automatic annotation (unreviewed entries).

Sub-pathway: 4-amino-2-methyl-5-diphosphomethylpyrimidine from 5-amino-1-(5-phospho-D-ribosyl)imidazole
Step 2 of 3: hydroxymethylpyrimidine kinase (EC 2.7.1.49); phosphooxymethylpyrimidine kinase (EC 2.7.4.7). Genes: thiD (SLUN_28240, A0A2R4TEY0)
  4-amino-5-hydroxymethyl-2-methylpyrimidine + ATP = 4-amino-2-methyl-5-(phosphooxymethyl)pyrimidine + ADP + H(+) [RHEA:23096]
  4-amino-2-methyl-5-(phosphooxymethyl)pyrimidine + ATP = 4-amino-2-methyl-5-(diphosphooxymethyl)pyrimidine + ADP [RHEA:19893]

Sub-pathway: thiamine phosphate from 4-amino-2-methyl-5-diphosphomethylpyrimidine and 4-methyl-5-(2-phosphoethyl)-thiazole
Step 1 of 1: thiamine phosphate synthase (EC 2.5.1.3). Genes: thiE (SLUN_10320, A0A2R4T069)
  4-methyl-5-(2-phosphooxyethyl)-thiazole + 4-amino-2-methyl-5-(diphosphooxymethyl)pyrimidine + H(+) = thiamine phosphate + diphosphate [RHEA:22328]
  2-(2-carboxy-4-methylthiazol-5-yl)ethyl phosphate + 4-amino-2-methyl-5-(diphosphooxymethyl)pyrimidine + 2 H(+) = thiamine phosphate + CO2 + diphosphate [RHEA:47848]
  2-[(2R,5Z)-2-carboxy-4-methylthiazol-5(2H)-ylidene]ethyl phosphate + 4-amino-2-methyl-5-(diphosphooxymethyl)pyrimidine + 2 H(+) = thiamine phosphate + CO2 + diphosphate [RHEA:47844]

Sub-pathway: thiamine diphosphate from thiamine phosphate
Step 1 of 1: thiamine-phosphate kinase (EC 2.7.4.16). Genes: thiL (SLUN_28235, A0A2R4T8R6)
  thiamine phosphate + ATP = thiamine diphosphate + ADP [RHEA:15913]

Not placed at a step:
Member: glycine oxidase (EC 1.4.3.19). Genes: thiO (SLUN_10340, A0A2R4T074)
  glycine + O2 + H2O = glyoxylate + H2O2 + NH4(+) [RHEA:11532]
Member: phosphomethylpyrimidine synthase (EC 4.1.99.17). Genes: thiC (SLUN_19705, A0A2R4T4Q7)
  5-amino-1-(5-phospho-beta-D-ribosyl)imidazole + S-adenosyl-L-methionine = 4-amino-2-methyl-5-(phosphooxymethyl)pyrimidine + CO + 5'-deoxyadenosine + formate + L-methionine + 3 H(+) [RHEA:24840]
